Protoporphyrin-IX biosynthesis in Hyunsoonleella jejuensis

Class: Porphyrin-containing compound metabolism. Proteins placed by automatic annotation (unreviewed entries).

Sub-pathway: 5-aminolevulinate from L-glutamyl-tRNA(Glu)
Step 1 of 2: glutamyl-tRNA reductase (EC 1.2.1.70). Genes: hemA (SAMN05421824_0255, A0A1H9AIM2)
  (S)-4-amino-5-oxopentanoate + tRNA(Glu) + NADP(+) = L-glutamyl-tRNA(Glu) + NADPH + H(+) [RHEA:12344]
Step 2 of 2: glutamate-1-semialdehyde 2,1-aminomutase (EC 5.4.3.8). Genes: hemL (SAMN05421824_2871, A0A1H9KZ61)
  (S)-4-amino-5-oxopentanoate = 5-aminolevulinate [RHEA:14265]

Sub-pathway: coproporphyrinogen-III from 5-aminolevulinate
Step 1 of 4: porphobilinogen synthase (EC 4.2.1.24). Genes: SAMN05421824_0247 (A0A1H9AHN5)
  2 5-aminolevulinate = porphobilinogen + 2 H2O + H(+) [RHEA:24064]
Step 4 of 4: uroporphyrinogen decarboxylase (EC 4.1.1.37). Genes: hemE (SAMN05421824_0252, A0A1H9AIA7)
  uroporphyrinogen III + 4 H(+) = coproporphyrinogen III + 4 CO2 [RHEA:19865]

Sub-pathway: protoporphyrinogen-IX from coproporphyrinogen-III (AdoMet route)
Step 1 of 1: coproporphyrinogen dehydrogenase (EC 1.3.98.3). Genes: SAMN05421824_2002 (A0A1H9H3Y1)
  coproporphyrinogen III + 2 S-adenosyl-L-methionine = protoporphyrinogen IX + 2 5'-deoxyadenosine + 2 L-methionine + 2 CO2 [RHEA:15425]

Sub-pathway: protoporphyrin-IX from protoporphyrinogen-IX
Step 1 of 1. Genes: SAMN05421824_0261 (A0A1H9AJX8)
  protoporphyrinogen IX + 3 A = protoporphyrin IX + 3 AH2 [RHEA:62000]
